Tricarboxylic acid cycle in Rhizobium deserti

Class: Carbohydrate metabolism. Proteins placed by automatic annotation (unreviewed entries).

Sub-pathway: isocitrate from oxaloacetate
Step 1 of 2: citrate synthase (unknown stereospecificity) (EC 2.3.3.16); citrate (Si)-synthase (EC 2.3.3.1). Genes: gltA (E2F50_00840, A0A4R5ULM2), E2F50_00220 (A0A4R5ULN4)
  oxaloacetate + acetyl-CoA + H2O = citrate + CoA + H(+) [RHEA:16845]
Step 2 of 2: aconitate hydratase (EC 4.2.1.3); 2-methylisocitrate dehydratase (EC 4.2.1.99). Genes: acnA (E2F50_16595, A0A4R5UG05)
  citrate = D-threo-isocitrate [RHEA:10336]
  (2S,3R)-3-hydroxybutane-1,2,3-tricarboxylate = 2-methyl-cis-aconitate + H2O [RHEA:17941]

Sub-pathway: succinate from succinyl-CoA (ligase route)
Step 1 of 1: succinate--CoA ligase (ADP-forming) (EC 6.2.1.5); succinate--CoA ligase (GDP-forming) (EC 6.2.1.4). Genes: sucD (E2F50_16820, A0A4R5UGD1)
  succinate + ATP + CoA = succinyl-CoA + ADP + phosphate [RHEA:17661]
  GTP + succinate + CoA = succinyl-CoA + GDP + phosphate [RHEA:22120]
Step 1 of 1: succinate--CoA ligase (ADP-forming) (EC 6.2.1.5); succinate--CoA ligase (GDP-forming) (EC 6.2.1.4); malate--CoA ligase (EC 6.2.1.9). Genes: sucC (E2F50_16815, A0A4R5UG46)
  succinate + ATP + CoA = succinyl-CoA + ADP + phosphate [RHEA:17661]
  GTP + succinate + CoA = succinyl-CoA + GDP + phosphate [RHEA:22120]
  (S)-malate + ATP + CoA = (S)-malyl-CoA + ADP + phosphate [RHEA:26193]

Sub-pathway: fumarate from succinate (eukaryal route)
Step 1 of 1: succinate dehydrogenase (EC 1.3.5.1). Genes: E2F50_16795 (A0A4R5UGC2), E2F50_16790 (A0A4R5UGF6)
  a quinone + succinate = fumarate + a quinol [RHEA:40523]

Sub-pathway: (S)-malate from fumarate
Step 1 of 1: fumarate hydratase (EC 4.2.1.2). Genes: fumC (E2F50_07135, A0A4R5UIP2)
  (S)-malate = fumarate + H2O [RHEA:12460]

Not placed at a step:
Other members. Genes: sdhD (E2F50_16785, A0A4R5UG48), E2F50_00215 (A0A4R5UP46)
